MapMan bin: Redox homeostasis > ascorbate-based redox regulation > glutathione reductase (GR)
Species: Salvia bowleyana
Database: MapMan bin assignment (PLAZA 5.0)
Identifier: 10.5.4
Parent bin: Redox homeostasis > ascorbate-based redox regulation

Genes assigned to this bin (3):
- SalBow3G2557
- SalBow4G0382
- SalBow8G5124
